One subsystem of AGORA2 Acidaminococcus sp HPA0509, a genome-scale metabolic model of Acidaminococcus sp HPA0509, version 2.01: 10 reactions and 9 genes.

1. 6-Phosphogluconolactonase, EC 3.1.1.31
   6-phospho-D-glucono-1,5-lactone + H2O → 6-Phospho-D-gluconate + H+  (cytosol)
   Genes: HMPREF1479_RS05350 or HMPREF1479_RS07435

2. Phosphopentomutase, EC 5.4.2.-, 5.4.2.2, 5.4.2.7
   alpha-D-Ribose 1-phosphate ⇌ alpha-D-Ribose 5-phosphate  (cytosol)
   Genes: HMPREF1479_RS06870

3. Phosphoribosylpyrophosphate Synthetase, EC 2.7.6.1
   ATP + alpha-D-Ribose 5-phosphate ⇌ AMP + H+ + 5-Phospho-alpha-D-ribose 1-diphosphate  (cytosol)
   Genes: HMPREF1479_RS05620

4. Ribose-5-Phosphate Isomerase, EC 5.3.1.6
   alpha-D-Ribose 5-phosphate ⇌ D-ribulose 5-phosphate(2-)  (cytosol)
   Genes: HMPREF1479_RS05565

5. Ribulose 5-Phosphate 3-Epimerase, EC 5.1.3.1
   D-ribulose 5-phosphate(2-) ⇌ D-xylulose 5-phosphate(2-)  (cytosol)
   Genes: HMPREF1479_RS09535

6. Transketolase, EC 2.2.1.1
   alpha-D-Ribose 5-phosphate + D-xylulose 5-phosphate(2-) ⇌ Glyceraldehyde 3-phosphate + Sedoheptulose 7-phosphate  (cytosol)
   Genes: HMPREF1479_RS06320

7. Transketolase, EC 2.2.1.1
   D-Erythrose 4-phosphate + D-xylulose 5-phosphate(2-) ⇌ D-Fructose 6-phosphate + Glyceraldehyde 3-phosphate  (cytosol)
   Genes: HMPREF1479_RS06320

8. ATPSedoheptulose 7-phosphate 1-phosphotransferase, EC 2.7.1.11
   ATP + Sedoheptulose 7-phosphate → ADP + H+ + Sedoheptulose 1,7-bisphosphate  (cytosol)
   Genes: HMPREF1479_RS08565

9. Sedoheptulose 1,7-bisphosphate D-glyceraldehyde-3-phosphate-lyase, EC 4.1.2.13
   Sedoheptulose 1,7-bisphosphate ⇌ Dihydroxyacetone phosphate + D-Erythrose 4-phosphate  (cytosol)
   Genes: HMPREF1479_RS02475

10. 2-Deoxy-D-Ribose 1-Phosphate 1, 5-Phosphomutase Ec:5.4.2.7
   2-Deoxy-D-ribose 1-phosphate ⇌ 2-deoxy-D-ribose 5-phosphate(2-)  (cytosol)
   Genes: HMPREF1479_RS06870

Subsystem: Pentose phosphate pathway